Organism: Madurella mycetomatis. Proteins placed by automatic annotation (unreviewed entries).

Sub-pathway: malonyl-CoA from acetyl-CoA
Step 1 of 1: biotin carboxylase (EC 6.3.4.14); acetyl-CoA carboxylase (EC 6.4.1.2). Genes: MMYC01_204157 (A0A175W6D6)
  N(6)-biotinyl-L-lysyl-[protein] + hydrogencarbonate + ATP = N(6)-carboxybiotinyl-L-lysyl-[protein] + ADP + phosphate + H(+) [RHEA:13501]
  hydrogencarbonate + acetyl-CoA + ATP = malonyl-CoA + ADP + phosphate + H(+) [RHEA:11308]

Pathway: malonyl-CoA biosynthesis (lipid metabolism) in Madurella mycetomatis.
